Organism: Shigella dysenteriae Sd197. Proteins placed by automatic annotation (unreviewed entries).

Sub-pathway: UMP from uridine
Step 1 of 1: uridine/cytidine kinase (EC 2.7.1.48). Genes: udk (SDY_2196, Q32EH4)
  cytidine + ATP = CMP + ADP + H(+) [RHEA:24674]
  uridine + ATP = UMP + ADP + H(+) [RHEA:16825]

Sub-pathway: uracil from uridine (phosphorylase route)
Step 1 of 1: uridine phosphorylase (EC 2.4.2.3); pyrimidine-nucleoside phosphorylase (EC 2.4.2.2). Genes: udp (SDY_3912, Q32A09)
  uridine + phosphate = alpha-D-ribose 1-phosphate + uracil [RHEA:24388]

Sub-pathway: UMP from uracil
Step 1 of 1: uracil phosphoribosyltransferase (EC 2.4.2.9). Genes: upp (SDY_2687, Q32D70)
  UMP + diphosphate = 5-phospho-alpha-D-ribose 1-diphosphate + uracil [RHEA:13017]

Pathway: UMP biosynthesis via salvage pathway (pyrimidine metabolism) in Shigella dysenteriae Sd197.
